External stimuli response > pathogen > defense mechanisms > systemic acquired resistance (SAR) > regulatory protein (CBP60/SARD)
Punica granatum, MapMan bin assignment (PLAZA 5.0)

Identifier: 26.9.3.1.4
Parent bin: External stimuli response > pathogen > defense mechanisms > systemic acquired resistance (SAR)

Genes assigned to this bin (23):
PGR142G0819, PGR083G1210, PGR119G1890, PGR042G2200, PGR042G0908, PGR044G1217, PGR031G1790, PGR044G1097, PGR119G0670, PGR042G1248, PGR119G2465, PGR119G1879, PGR102G1530, PGR083G2250, PGR044G0220, PGR142G1972, PGR083G0033, PGR119G1743, PGR102G0219, PGR102G0973, PGR031G2772, PGR042G0104, PGR031G3431
